AGORA2 Capnocytophaga sp oral taxon 329 str F0087: Lipopolysaccharide biosynthesis
Organism: Capnocytophaga sp oral taxon 329 str F0087
30 reactions and 10 genes.

1. 3-deoxy-D-manno-octulosonic-acid 8-phosphate synthease, reversible (KDOPSr), EC 2.5.1.55
   D-Arabinose 5-phosphate + H2O + Phosphoenolpyruvate <-> 3-Deoxy-D-manno-octulosonate 8-phosphate + phosphate  (cytosol)
   Genes: HMPREF9074_RS04610

2. 3-deoxy-manno-octulosonate-8-phosphatase (KDOPP), EC 3.1.3.45
   H2O + 3-Deoxy-D-manno-octulosonate 8-phosphate -> 3-Deoxy-D-manno-2-octulosonate + phosphate  (cytosol)
   Genes: HMPREF9074_RS09915

3. 3-deoxy-manno-octulosonate cytidylyltransferase (KDOCT2), EC 2.7.7.38
   CTP + 3-Deoxy-D-manno-2-octulosonate -> CMP-3-deoxy-D-manno-octulosonate + Diphosphate  (cytosol)
   Genes: HMPREF9074_RS01150

4. 3-deoxy-D-manno-octulosonic acid transferase (CDOSKT), EC 2.4.99.13
   CMP-3-deoxy-D-manno-octulosonate + KDO-lipid IV(A) <-> CMP + H+ + KDO(2)-lipid IV(A)  (cytosol)

5. Endotoxin Synthesis (lauroyl transferase) (EDTXS1), EC 2.3.1.-
   Dodecanoyl-ACP (n-C12:0ACP) + KDO(2)-lipid IV(A) -> acyl carrier protein + KDO(2)-lipid IV(A) with laurate  (cytosol)
   Genes: HMPREF9074_RS04730

6. Endotoxin Synthesis (myristoyl transferase) (EDTXS2), EC 2.3.1.-
   KDO(2)-lipid IV(A) with laurate + Myristoyl-ACP (n-C14:0ACP) -> acyl carrier protein + KDO(2)-lipid (A)  (cytosol)

7. heptosyltransferase I (LPS core synthesis) (HEPT1), EC 2.4.1.-
   ADP-L-glycero-D-manno-heptose + KDO(2)-lipid (A) -> ADP + H+ + heptosyl-kdo2-lipidA  (cytosol)

8. heptosyltransferase II (LPS core synthesis) (HEPT2), EC 2.4.1.-
   ADP-L-glycero-D-manno-heptose + heptosyl-kdo2-lipidA -> ADP + H+ + heptosyl-heptosyl-kdo2-lipidA  (cytosol)

9. LPS heptose kinase I (LPS core synthesis) (HEPK1), EC 2.7.1.166
   ATP + heptosyl-heptosyl-kdo2-lipidA -> ADP + H+ + phospho-heptosyl-heptosyl-kdo2-lipidA  (cytosol)

10. heptosyltransferase III (LPS core synthesis) (HEPT3), EC 2.4.1.-
   ADP-L-glycero-D-manno-heptose + phospho-heptosyl-heptosyl-kdo2-lipidA -> ADP + H+ + heptosyl-phospho-heptosyl-heptosyl-kdo2-lipidA  (cytosol)

11. LPS heptose kinase II (LPS core synthesis) (HEPK2), EC 2.7.1.167
   ATP + heptosyl-phospho-heptosyl-heptosyl-kdo2-lipidA -> ADP + H+ + phospho-heptosyl-phospho-heptosyl-heptosyl-kdo2-lipidA  (cytosol)

12. 3-deoxy-D-manno-octulosonic acid transferase III (LPS core biosynthesis) (MOAT3C), EC 2.4.99.12
   CMP-3-deoxy-D-manno-octulosonate + phospho-heptosyl-phospho-heptosyl-heptosyl-kdo2-lipidA -> CMP + H+ + kdo-phospho-heptosyl-phospho-heptosyl-heptosyl-kdo2-lipidA  (cytosol)

13. rhamnosyltransferase I (LPS core biosynthesis) (RHAT1), EC 2.4.1.-
   dTDP-L-rhamnose + kdo-phospho-heptosyl-phospho-heptosyl-heptosyl-kdo2-lipidA -> dTDP + H+ + inner core oligosaccharide lipid A (E coli)  (cytosol)

14. glucosyltransferase I (LPS core synthesis) (GLCTR1), EC 2.4.1.-
   inner core oligosaccharide lipid A (E coli) + UDPglucose -> glucosyl-inner core oligosaccharide lipid A + H+ + UDP  (cytosol)

15. galactosyltransferase I (LPS core synthesis) (GALT1), EC 2.4.1.-
   glucosyl-inner core oligosaccharide lipid A + UDPglucose -> galactosyl-glucosyl-inner core oligosaccharide lipid A + H+ + UDP  (cytosol)

16. glucosyltransferase II (LPS core synthesis) (GLCTR2), EC 2.4.1.-
   galactosyl-glucosyl-inner core oligosaccharide lipid A + UDPglucose -> glucosyl-galactosyl-glucosyl-inner core oligosaccharide lipid A + H+ + UDP  (cytosol)

17. glucosyltransferase III (LPS core synthesis) (GLCTR3), EC 2.4.1.-
   glucosyl-galactosyl-glucosyl-inner core oligosaccharide lipid A + UDPglucose -> glucosyl-glucosyl-galactosyl-glucosyl-inner core oligosaccharide lipid A + H+ + UDP  (cytosol)

18. heptosyltransferase IV (LPS core synthesis) (HEPT4), EC 2.4.1.56
   ADP-L-glycero-D-manno-heptose + glucosyl-glucosyl-galactosyl-glucosyl-inner core oligosaccharide lipid A -> ADP + core oligosaccharide lipid A + H+  (cytosol)

19. 3-deoxy-D-manno-octulosonic acid transferase (MOAT), EC 2.4.99.12
   CMP-3-deoxy-D-manno-octulosonate + 2,3,23-Tetrakis(beta-hydroxymyristoyl)-D-glucosaminyl-1,6-beta-D-glucosamine 1,4-bisphosphate -> CMP + H+ + KDO-lipid IV(A)  (cytosol)

20. sedoheptulose 7-phosphate isomerase (reversible) (S7PIr), EC 5.3.1.-
   Sedoheptulose 7-phosphate <-> D-Glycero-D-manno-heptose 7-phosphate  (cytosol)

21. D-glycero-D-manno-heptose 7-phosphate kinase (GMHEPK), EC 2.7.1.167, 2.7.7.70
   ATP + D-Glycero-D-manno-heptose 7-phosphate -> ADP + D-Glycero-D-manno-heptose 1,7-bisphosphate + H+  (cytosol)

22. D-glycero-D-manno-heptose 1,7-bisphosphate phosphatase (GMHEPPA), EC 3.1.3.82, 3.1.3.83
   D-Glycero-D-manno-heptose 1,7-bisphosphate + H2O -> D-Glycero-D-manno-heptose 1-phosphate + phosphate  (cytosol)

23. D-glycero-D-manno-hepose 1-phosphate adenyltransferase (GMHEPAT), EC 2.7.1.167, 2.7.7.70
   ATP + D-Glycero-D-manno-heptose 1-phosphate + H+ -> ADP-D-glycero-D-manno-heptose + Diphosphate  (cytosol)

24. ADP-D-glycero-D-manno-heptose epimerase (AGMHE), EC 5.1.3.20
   ADP-D-glycero-D-manno-heptose -> ADP-L-glycero-D-manno-heptose  (cytosol)

25. dTDP-4-dehydrorhamnose reductase, reversible (TDPDRRr), EC 1.1.1.133
   dTDP-4-dehydro-6-deoxy-L-mannose(2-) + H+ + NADPH <-> dTDP-L-rhamnose + NADP+  (cytosol)
   Genes: HMPREF9074_RS10975

26. UDP-3-O-acetylglucosamine deacetylase (UHGADA), EC 3.5.1.108
   H2O + UDP-3-O-(3-hydroxytetradecanoyl)-N-acetylglucosamine -> Acetate + UDP-3-O-(3-hydroxytetradecanoyl)-D-glucosamine  (cytosol)

27. UDP-3-O-(3-hydroxymyristoyl)glucosamine acyltransferase (U23GAAT), EC 2.3.1.191
   (R)-3-Hydroxytetradecanoyl-[acyl-carrier protein] + UDP-3-O-(3-hydroxytetradecanoyl)-D-glucosamine -> acyl carrier protein + H+ + UDP-2,3-bis(3-hydroxytetradecanoyl)glucosamine  (cytosol)
   Genes: HMPREF9074_RS08380 or HMPREF9074_RS08360

28. Lipid A disaccaride synthase (LPADSS), EC 2.4.1.182
   2,3-Bis(3-hydroxytetradecanoyl)-beta-D-glucosaminyl 1-phosphate + UDP-2,3-bis(3-hydroxytetradecanoyl)glucosamine -> H+ + Lipid A Disaccharide + UDP  (cytosol)
   Genes: HMPREF9074_RS05870

29. Tetraacyldisaccharide 4kinase (TDSK), EC 2.7.1.130
   ATP + Lipid A Disaccharide -> ADP + H+ + 2,3,23-Tetrakis(beta-hydroxymyristoyl)-D-glucosaminyl-1,6-beta-D-glucosamine 1,4-bisphosphate  (cytosol)
   Genes: HMPREF9074_RS10360

30. UDP-sugar hydrolase (USHD), EC 3.6.1.45
   H2O + UDP-2,3-bis(3-hydroxytetradecanoyl)glucosamine -> 2 H+ + 2,3-Bis(3-hydroxytetradecanoyl)-beta-D-glucosaminyl 1-phosphate + UMP  (cytosol)
   Genes: HMPREF9074_RS10775